Organism: Colletotrichum asianum. Proteins placed by automatic annotation (unreviewed entries).

Member: tRNA 4-demethylwyosine synthase (AdoMet-dependent) (EC 4.1.3.44). Genes: GQ607_010487 (A0A8H3W8T1)
  N(1)-methylguanosine(37) in tRNA(Phe) + pyruvate + S-adenosyl-L-methionine = 4-demethylwyosine(37) in tRNA(Phe) + 5'-deoxyadenosine + L-methionine + CO2 + H2O [RHEA:36347]
Member: tRNA(Phe) (4-demethylwyosine(37)-C(7)) aminocarboxypropyltransferase (EC 2.5.1.114). Genes: GQ607_014476 (A0A8H3W1L4)
  4-demethylwyosine(37) in tRNA(Phe) + S-adenosyl-L-methionine = 4-demethyl-7-[(3S)-3-amino-3-carboxypropyl]wyosine(37) in tRNA(Phe) + S-methyl-5'-thioadenosine + H(+) [RHEA:36355]
Member: tRNA(Phe) {7-[3-amino-3-(methoxycarbonyl)propyl]wyosine(37)-N}-methoxycarbonyltransferase (EC 2.3.1.231); tRNA(Phe) [7-(3-amino-3-carboxypropyl)wyosine(37)-O]-methyltransferase (EC 2.1.1.290). Genes: GQ607_016213 (A0A8H3ZHX2)
  7-[(3S)-(3-amino-3-methoxycarbonyl)propyl]wyosine(37) in tRNA(Phe) + S-adenosyl-L-methionine + CO2 = wybutosine(37) in tRNA(Phe) + S-adenosyl-L-homocysteine + 2 H(+) [RHEA:37119]
  7-[(3S)-3-amino-3-carboxypropyl]wyosine(37) in tRNA(Phe) + S-adenosyl-L-methionine = 7-[(3S)-(3-amino-3-methoxycarbonyl)propyl]wyosine(37) in tRNA(Phe) + S-adenosyl-L-homocysteine [RHEA:36903]

Pathway: wybutosine-tRNA(Phe) biosynthesis (trna modification) in Colletotrichum asianum.
